Pathway: Inositol phosphate metabolism - Bacteroides xylanisolvens
KEGG pathway bxy00562
Organism: Bacteroides xylanisolvens (Prokaryotes > Bacteria > Bacteroidota > Bacteroides)
Projected from a reference pathway through KEGG orthologs, so not all of it need apply to this organism.
Class: Metabolism > Carbohydrate metabolism

## Reactions
  1D-myo-Inositol 3-phosphate => myo-Inositol. 1D-myo-Inositol 3-phosphate + H2O <=> myo-Inositol + Orthophosphate (R01187, EC 3.1.3.25). Catalysed by myo-inositol-1(or 4)-monophosphatase: BXY_19350.
  Inositol 1-phosphate => myo-Inositol. Inositol 1-phosphate + H2O <=> myo-Inositol + Orthophosphate (R01185, EC 3.1.3.25). Catalysed by myo-inositol-1(or 4)-monophosphatase: BXY_19350.
  Glycerone phosphate => D-Glyceraldehyde 3-phosphate. D-Glyceraldehyde 3-phosphate <=> Glycerone phosphate (R01015, EC 5.3.1.1). Catalysed by triosephosphate isomerase (TIM): BXY_30400.
  1D-myo-Inositol 3-phosphate => 1-Phosphatidyl-1D-myo-inositol 3-phosphate. 1D-myo-Inositol 3-phosphate + CDP-diacylglycerol <=> 1-Phosphatidyl-1D-myo-inositol 3-phosphate + CMP (R13328, EC 2.7.8.-). Catalysed by phosphatidylinositol phosphate synthase: BXY_45400.
  myo-Inositol 4-phosphate => myo-Inositol. myo-Inositol 4-phosphate + H2O <=> myo-Inositol + Orthophosphate (R01186, EC 3.1.3.25). Catalysed by myo-inositol-1(or 4)-monophosphatase: BXY_19350.
  D-Glucose 6-phosphate <=> 1D-myo-Inositol 3-phosphate (R07324, EC 5.5.1.4). Catalysed by myo-inositol-1-phosphate synthase: BXY_45430.
